TTC1: predicted functional interactions
Reactome functional interaction network. Organism: Homo sapiens.

- TTC1 has a predicted functional interaction (classifier score) with BAG2 (0.92), DNAJC7 (0.94), HSPA4L (0.96), QSOX2 (0.89).